# Lipoic acid metabolism - Mycoplasmopsis bovigenitalium
KEGG pathway mbov00785
Organism: Mycoplasmopsis bovigenitalium (Prokaryotes > Bacteria > Mycoplasmatota > Mycoplasmopsis)
Genes are placed on KEGG's reference pathway by orthology. The organism may not use every step.
Class: Metabolism > Metabolism of cofactors and vitamins

Pyruvate oxidation, pyruvate => acetyl-CoA (module M00307, complete in this genome)
Step 1: Pyruvate + Thiamin diphosphate => 2-(alpha-Hydroxyethyl)thiamine diphosphate. Pyruvate + Thiamin diphosphate <=> 2-(alpha-Hydroxyethyl)thiamine diphosphate + CO2 (R00014, EC 1.2.4.1). Catalysed by pyruvate dehydrogenase E1 component subunit alpha: MBVG596_0451; pyruvate dehydrogenase E1 component subunit beta: MBVG596_0453.
Step 2: 2-(alpha-Hydroxyethyl)thiamine diphosphate + Enzyme N6-(lipoyl)lysine <=> [Dihydrolipoyllysine-residue acetyltransferase] S-acetyldihydrolipoyllysine + Thiamin diphosphate (R03270, EC 1.2.4.1). Catalysed by pyruvate dehydrogenase E1 component subunit alpha: MBVG596_0451; pyruvate dehydrogenase E1 component subunit beta: MBVG596_0453.
Step 3: [Dihydrolipoyllysine-residue acetyltransferase] S-acetyldihydrolipoyllysine => Acetyl-CoA + Enzyme N6-(dihydrolipoyl)lysine. Acetyl-CoA + Enzyme N6-(dihydrolipoyl)lysine <=> CoA + [Dihydrolipoyllysine-residue acetyltransferase] S-acetyldihydrolipoyllysine (R02569, EC 2.3.1.12). Catalysed by pyruvate dehydrogenase E2 component (dihydrolipoyllysine-residue acetyltransferase): MBVG596_0662.
* Alternative to steps 1-3: Pyruvate => Acetyl-CoA. Pyruvate + CoA + NAD+ <=> Acetyl-CoA + CO2 + NADH + H+ (R00209, EC 1.2.1.104). Catalysed by pyruvate dehydrogenase E1 component subunit alpha: MBVG596_0451; pyruvate dehydrogenase E1 component subunit beta: MBVG596_0453; dihydrolipoyl dehydrogenase: MBVG596_0232, MBVG596_0674; pyruvate dehydrogenase E2 component (dihydrolipoyllysine-residue acetyltransferase): MBVG596_0662.
Step 4: Enzyme N6-(dihydrolipoyl)lysine <=> Enzyme N6-(lipoyl)lysine. Enzyme N6-(dihydrolipoyl)lysine + NAD+ <=> Enzyme N6-(lipoyl)lysine + NADH + H+ (R07618, EC 1.8.1.4). Catalysed by dihydrolipoyl dehydrogenase: MBVG596_0232, MBVG596_0674.

Further reactions
* Dihydrolipoylprotein <=> Lipoylprotein. Dihydrolipoylprotein + NAD+ <=> Lipoylprotein + NADH + H+ (R03815, EC 1.8.1.4). Catalysed by dihydrolipoyl dehydrogenase: MBVG596_0232, MBVG596_0674.
* (R)-Lipoate => Lipoyl-AMP. ATP + (R)-Lipoate <=> Diphosphate + Lipoyl-AMP (R07770, EC 6.3.1.20). Catalysed by lipoate---protein ligase: MBVG596_0701, MBVG596_0737.
* Octanoic acid => [Lipoyl-carrier protein E2]-N6-octanoyl-L-lysine. ATP + Octanoic acid + Lipoyl-carrier protein E2 <=> [Lipoyl-carrier protein E2]-N6-octanoyl-L-lysine + AMP + Diphosphate (R12429, EC 6.3.1.20). Catalysed by lipoate---protein ligase: MBVG596_0701, MBVG596_0737.
* (R)-Lipoate => Lipoylprotein. ATP + (R)-Lipoate + Glycine cleavage system H <=> Lipoylprotein + AMP + Diphosphate (R12433, EC 6.3.1.20). Catalysed by lipoate---protein ligase: MBVG596_0701, MBVG596_0737.
* Dihydrolipoate => Dihydrolipoyl-AMP. ATP + Dihydrolipoate <=> Dihydrolipoyl-AMP + Diphosphate (R12434). Catalysed by lipoate---protein ligase: MBVG596_0701, MBVG596_0737.
* (R)-Lipoate => Enzyme N6-(lipoyl)lysine. ATP + (R)-Lipoate + Lipoyl-carrier protein E2 <=> Enzyme N6-(lipoyl)lysine + AMP + Diphosphate (R12449, EC 6.3.1.20). Catalysed by lipoate---protein ligase: MBVG596_0701, MBVG596_0737.

Modules complete in this genome
* Pyruvate oxidation, pyruvate => acetyl-CoA (M00307)
